A KEGG organism pathway
Organism: Penicillium psychrofluorescens (Eukaryotes > Fungi > Ascomycetes > Eurotiomycetes)
Projected from a reference pathway through KEGG orthologs, so not all of it need apply to this organism.
Only part of this genome's gene assignments is listed here.

Reaction sequence 1 (genes listed for only part of it)
(1) L-Valine <=> 3-Methyl-2-oxobutanoic acid. L-Valine + 2-Oxoglutarate <=> 3-Methyl-2-oxobutanoic acid + L-Glutamate (R01214, EC 2.6.1.42). Catalysed by branched-chain amino acid aminotransferase: PFLUO_LOCUS103 (300786487), PFLUO_LOCUS3823 (300789590), PFLUO_LOCUS62 (300792229), PFLUO_LOCUS8468 (300794749).
(2) 3-Methyl-2-oxobutanoic acid => 2-Dehydropantoate. 5,10-Methylenetetrahydrofolate + 3-Methyl-2-oxobutanoic acid + H2O <=> Tetrahydrofolate + 2-Dehydropantoate (R01226, EC 2.1.2.11). Catalysed by 3-methyl-2-oxobutanoate hydroxymethyltransferase: PFLUO_LOCUS75 (300793673).
(3) 2-Dehydropantoate <=> (R)-Pantoate. (R)-Pantoate + NADP+ <=> 2-Dehydropantoate + NADPH + H+ (R02472, EC 1.1.1.169). Catalysed by 2-dehydropantoate 2-reductase: PFLUO_LOCUS721 (300793352).
(4) New starting compound: L-Aspartate => beta-Alanine. Reaction R00489.
(5) (R)-Pantoate + beta-Alanine => Pantothenate. ATP + (R)-Pantoate + beta-Alanine <=> AMP + Diphosphate + Pantothenate (R02473, EC 6.3.2.1). Catalysed by pantoate--beta-alanine ligase: PFLUO_LOCUS4815 (300790692).

Reaction sequence 2 (genes listed for only part of it)
(1) Pantothenate => D-4'-Phosphopantothenate. ATP + Pantothenate <=> ADP + D-4'-Phosphopantothenate (R03018, EC 2.7.1.33). Catalysed by type II pantothenate kinase: PFLUO_LOCUS245 (300788064).
(2) D-4'-Phosphopantothenate => (R)-4'-Phosphopantothenoyl-L-cysteine. ATP + D-4'-Phosphopantothenate + L-Cysteine <=> AMP + Diphosphate + (R)-4'-Phosphopantothenoyl-L-cysteine (R04230, EC 6.3.2.51). Catalysed by phosphopantothenate---cysteine ligase (ATP): PFLUO_LOCUS250 (300788120).
(3) (R)-4'-Phosphopantothenoyl-L-cysteine => Pantetheine 4'-phosphate. (R)-4'-Phosphopantothenoyl-L-cysteine <=> Pantetheine 4'-phosphate + CO2 (R03269, EC 4.1.1.36). Catalysed by phosphopantothenoylcysteine decarboxylase: PFLUO_LOCUS8446 (300794725).
(4) Pantetheine 4'-phosphate <=> Dephospho-CoA. Reaction R03035.
(5) Dephospho-CoA => CoA. Reaction R00130.

Further reactions
3-Aminopropanal => beta-Alanine. 3-Aminopropanal + NAD+ + H2O <=> beta-Alanine + NADH + H+ (R00904, EC 1.2.1.3). Catalysed by aldehyde dehydrogenase (NAD+): PFLUO_LOCUS134 (300786831), PFLUO_LOCUS1831 (300787377), PFLUO_LOCUS2202 (300787790), PFLUO_LOCUS3222 (300788923), PFLUO_LOCUS3696 (300789448), PFLUO_LOCUS6773 (300792866), PFLUO_LOCUS7325 (300793480), PFLUO_LOCUS7931 (300794153), PFLUO_LOCUS8245 (300794502), PFLUO_LOCUS9336 (300795714).
CoA + Apo-[acyl-carrier protein] => Acyl-carrier protein + Adenosine 3',5'-bisphosphate. CoA + Apo-[acyl-carrier protein] <=> Adenosine 3',5'-bisphosphate + Acyl-carrier protein (R01625, EC 2.7.8.-). Catalysed by 4'-phosphopantetheinyl transferase: PFLUO_LOCUS9448 (300795838).
Pyruvate => (S)-2-Acetolactate. (S)-2-Acetolactate + CO2 <=> 2 Pyruvate (R00226, EC 2.2.1.6). Catalysed by acetolactate synthase I/III small subunit: PFLUO_LOCUS8113 (300794356).
(S)-2-Acetolactate => (R)-2,3-Dihydroxy-3-methylbutanoate. (R)-2,3-Dihydroxy-3-methylbutanoate + NADP+ <=> (S)-2-Acetolactate + NADPH + H+ (R04439, EC 1.1.1.86). Catalysed by ketol-acid reductoisomerase: PFLUO_LOCUS2168 (300787751).
(R)-2,3-Dihydroxy-3-methylbutanoate => 3-Methyl-2-oxobutanoic acid. (R)-2,3-Dihydroxy-3-methylbutanoate <=> 3-Methyl-2-oxobutanoic acid + H2O (R04441, EC 4.2.1.9). Catalysed by dihydroxy-acid dehydratase: ilv3B (300787071), ilv3 (300787860).
Pantetheine => Pantetheine 4'-phosphate. ATP + Pantetheine <=> ADP + Pantetheine 4'-phosphate (R02971, EC 2.7.1.33). Catalysed by type II pantothenate kinase: PFLUO_LOCUS245.
N-((R)-Pantothenoyl)-L-cysteine => (R)-4'-Phosphopantothenoyl-L-cysteine. ATP + N-((R)-Pantothenoyl)-L-cysteine <=> ADP + (R)-4'-Phosphopantothenoyl-L-cysteine (R04391, EC 2.7.1.33). Catalysed by type II pantothenate kinase: PFLUO_LOCUS245.

Name of this pathway: Pantothenate and CoA biosynthesis - Penicillium psychrofluorescens
KEGG pathway ppsf00770
Class: Metabolism > Metabolism of cofactors and vitamins

Modules complete in this genome
Valine/isoleucine biosynthesis, pyruvate => valine / 2-oxobutanoate => isoleucine (M00019)
